Tricarboxylic acid cycle in Chryseobacterium ureilyticum

Class: Carbohydrate metabolism. Proteins placed by automatic annotation (unreviewed entries).

Sub-pathway: (S)-malate from fumarate
Step 1 of 1: fumarate hydratase (EC 4.2.1.2). Genes: fumC (SAMN05421786_10762, A0A1N7Q0U1)
  (S)-malate = fumarate + H2O [RHEA:12460]

Sub-pathway: oxaloacetate from (S)-malate (quinone route)
Step 1 of 1: malate dehydrogenase (quinone) (EC 1.1.5.4). Genes: mqo (SAMN05421786_10656, A0A1N7PPN8)
  (S)-malate + a quinone = a quinol + oxaloacetate [RHEA:46012]

Sub-pathway: isocitrate from oxaloacetate
Step 1 of 2: citrate synthase (unknown stereospecificity) (EC 2.3.3.16); citrate (Si)-synthase (EC 2.3.3.1). Genes: SAMN05421786_103597 (A0A1N7NJA5)
  oxaloacetate + acetyl-CoA + H2O = citrate + CoA + H(+) [RHEA:16845]
Step 2 of 2: aconitate hydratase (EC 4.2.1.3). Genes: SAMN05421786_107142 (A0A1N7Q2V4)
  citrate = D-threo-isocitrate [RHEA:10336]

Sub-pathway: succinate from succinyl-CoA (ligase route)
Step 1 of 1: succinate--CoA ligase (ADP-forming) (EC 6.2.1.5); succinate--CoA ligase (GDP-forming) (EC 6.2.1.4). Genes: sucD (SAMN05421786_10232, A0A1N7LW03), sucC (SAMN05421786_102324, A0A1N7M6Y2)
  succinate + ATP + CoA = succinyl-CoA + ADP + phosphate [RHEA:17661]
  GTP + succinate + CoA = succinyl-CoA + GDP + phosphate [RHEA:22120]
